Pantothenate and CoA biosynthesis - Leucoraja erinaceus (little skate)
KEGG pathway leri00770
Organism: Leucoraja erinaceus (little skate) (Eukaryotes > Animals > other Vertebrates > Cartilaginous fishes)
The steps and any description are KEGG's general ones. This genome's genes are matched to them by orthology.
Class: Metabolism > Metabolism of cofactors and vitamins

## Coenzyme A biosynthesis, pantothenate => CoA (module M00120, complete in this genome)
Step 1: Pantothenate => D-4'-Phosphopantothenate. ATP + Pantothenate <=> ADP + D-4'-Phosphopantothenate (R03018, EC 2.7.1.33). Catalysed by type II pantothenate kinase: 129701617, 129703299.
Step 2: D-4'-Phosphopantothenate => (R)-4'-Phosphopantothenoyl-L-cysteine. ATP + D-4'-Phosphopantothenate + L-Cysteine <=> AMP + Diphosphate + (R)-4'-Phosphopantothenoyl-L-cysteine (R04230, EC 6.3.2.51). Catalysed by phosphopantothenate---cysteine ligase (ATP): ppcs (129711476).
Step 3: (R)-4'-Phosphopantothenoyl-L-cysteine => Pantetheine 4'-phosphate. (R)-4'-Phosphopantothenoyl-L-cysteine <=> Pantetheine 4'-phosphate + CO2 (R03269, EC 4.1.1.36). Catalysed by phosphopantothenoylcysteine decarboxylase: ppcdc (129713665).
Step 4: Pantetheine 4'-phosphate <=> Dephospho-CoA. ATP + Pantetheine 4'-phosphate <=> Diphosphate + Dephospho-CoA (R03035, EC 2.7.7.3). Catalysed by phosphopantetheine adenylyltransferase / dephospho-CoA kinase: coasy (129710051).
Step 5: Dephospho-CoA => CoA. ATP + Dephospho-CoA <=> ADP + CoA (R00130, EC 2.7.1.24). Catalysed by dephospho-CoA kinase: dcakd (129710239); phosphopantetheine adenylyltransferase / dephospho-CoA kinase: coasy.

## Pyrimidine degradation, uracil => beta-alanine, thymine => 3-aminoisobutanoate (module M00046, complete in this genome)
Step 1: Uracil <=> 5,6-Dihydrouracil. 5,6-Dihydrouracil + NADP+ <=> Uracil + NADPH + H+ (R00978, EC 1.3.1.2). Catalysed by dihydropyrimidine dehydrogenase (NADP+): 129700783.
Step 2: 5,6-Dihydrouracil => 3-Ureidopropionate. 5,6-Dihydrouracil + H2O <=> 3-Ureidopropionate (R02269, EC 3.5.2.2). Catalysed by dihydropyrimidinase: dpys (129696758).
Step 3: 3-Ureidopropionate => beta-Alanine. 3-Ureidopropionate + H2O <=> beta-Alanine + CO2 + Ammonia (R00905, EC 3.5.1.6). Catalysed by beta-ureidopropionase: upb1 (129709498).
Step 4: New starting compound: Thymine => (R)-5,6-Dihydrothymine. (R)-5,6-Dihydrothymine + NADP+ <=> Thymine + NADPH + H+ (R01415, EC 1.3.1.2). Catalysed by dihydropyrimidine dehydrogenase (NADP+): 129700783.
Step 5: (R)-5,6-Dihydrothymine => (R)-3-Ureidoisobutyrate. (R)-5,6-Dihydrothymine + H2O <=> (R)-3-Ureidoisobutyrate (R03055, EC 3.5.2.2). Catalysed by dihydropyrimidinase: dpys.
Step 6: (R)-3-Ureidoisobutyrate => (R)-3-Amino-2-methylpropanoate. (R)-3-Ureidoisobutyrate + H2O <=> (R)-3-Amino-2-methylpropanoate + CO2 + Ammonia (R04666, EC 3.5.1.6). Catalysed by beta-ureidopropionase: upb1.

## Further reactions
* L-Valine <=> 3-Methyl-2-oxobutanoic acid. L-Valine + 2-Oxoglutarate <=> 3-Methyl-2-oxobutanoic acid + L-Glutamate (R01214, EC 2.6.1.42). Catalysed by branched-chain amino acid aminotransferase: 129713842, bcat1 (129707667).
* L-Aspartate => beta-Alanine. L-Aspartate <=> beta-Alanine + CO2 (R00489, EC 4.1.1.11). Catalysed by sulfinoalanine decarboxylase / aspartate 1-decarboxylase: 129706424, 129714775.
* 3-Aminopropanal => beta-Alanine. 3-Aminopropanal + NAD+ + H2O <=> beta-Alanine + NADH + H+ (R00904, EC 1.2.1.3). Catalysed by aldehyde dehydrogenase (NAD+): 129709155, 129713971, 129710558, 129710561.
* Pantetheine 4'-phosphate <=> Dephospho-CoA. Dephospho-CoA + H2O <=> Pantetheine 4'-phosphate + AMP (R03036, EC 3.6.1.9). Catalysed by ectonucleotide pyrophosphatase/phosphodiesterase family member 1/3: 129697252, 129697253, 129697254.
* CoA + Apo-[acyl-carrier protein] => Acyl-carrier protein + Adenosine 3',5'-bisphosphate. CoA + Apo-[acyl-carrier protein] <=> Adenosine 3',5'-bisphosphate + Acyl-carrier protein (R01625, EC 2.7.8.-). Catalysed by 4'-phosphopantetheinyl transferase: aasdhppt (129698143).
* Pantetheine => Pantetheine 4'-phosphate. ATP + Pantetheine <=> ADP + Pantetheine 4'-phosphate (R02971, EC 2.7.1.33). Catalysed by type II pantothenate kinase: 129701617, 129703299.
* N-((R)-Pantothenoyl)-L-cysteine => (R)-4'-Phosphopantothenoyl-L-cysteine. ATP + N-((R)-Pantothenoyl)-L-cysteine <=> ADP + (R)-4'-Phosphopantothenoyl-L-cysteine (R04391, EC 2.7.1.33). Catalysed by type II pantothenate kinase: 129701617, 129703299.

## Compounds on the reference map, across all species
CoA; Pyruvate; L-Aspartate; Adenosine 3',5'-bisphosphate; L-Cysteine; beta-Alanine; Uracil; 3-Methyl-2-oxobutanoic acid; L-Valine; Acyl-carrier protein; 5,6-Dihydrouracil; (R)-Pantoate; Spermine; Pantetheine; Pantothenate; Dephospho-CoA; 2-Dehydropantoate; (R)-4-Dehydropantoate; (R)-3,3-Dimethylmalate; Pantetheine 4'-phosphate; 3-Ureidopropionate; D-4'-Phosphopantothenate; Apo-[acyl-carrier protein]; N-((R)-Pantothenoyl)-L-cysteine; (R)-2,3-Dihydroxy-3-methylbutanoate; (R)-4'-Phosphopantothenoyl-L-cysteine; 3-Aminopropanal; Pantothenol; (S)-2-Acetolactate; (R)-4-Phosphopantoate

## Modules complete in this genome
* Pyrimidine degradation, uracil => beta-alanine, thymine => 3-aminoisobutanoate (M00046)
* Coenzyme A biosynthesis, pantothenate => CoA (M00120)

## Related pathways
* Glycolysis / Gluconeogenesis; Pyrimidine metabolism; Alanine, aspartate and glutamate metabolism; Cysteine and methionine metabolism; Arginine and proline metabolism; beta-Alanine metabolism; Propanoate metabolism
